Cell wall biosynthesis in Staphylococcus xylosus ERR2221122
Subsystem of AGORA2 Staphylococcus xylosus ERR2221122, a genome-scale metabolic model of Staphylococcus xylosus ERR2221122, version 2.01. It holds 79 reactions and 32 genes.

1. CDP-glycerol polyglycerophosphate glycerophosphotransferase (CDPGLYCGPT)
   N-Acetyl-beta-D-mannosaminyl-1,4-N-acetyl-D- glucosaminyldiphosphoundecaprenol + 45 CDPglycerol <-> 45 CMP + 45 H+ + Prenol-45n teichoic acid  (cytosol)
   Genes: ERR2221122.contigs.RAST.CDS.1159 and (ERR2221122.contigs.RAST.CDS.1008 or ERR2221122.contigs.RAST.CDS.1308)
   MetaNetX MNXR28650

2. D-alanine-polyphosphoribitol ligase (ALAPGPL)
   45 D-alanine + 45 ATP + Prenol-45n teichoic acid -> 45 AMP + 45 H2O + 45 Diphosphate + Prenol-45n teichoic acid-alanine substituted  (cytosol)
   Genes: ERR2221122.contigs.RAST.CDS.1893 and ERR2221122.contigs.RAST.CDS.1894 and ERR2221122.contigs.RAST.CDS.1895 and ERR2221122.contigs.RAST.CDS.1892
   MetaNetX MNXR28649

3. Teichoic acid D-alanine substituted export (TECAAE)
   Peptidoglycan polymer (n-1 subunits) + Prenol-45n teichoic acid-alanine substituted <-> glycerol teichoic acid (n=45), linked, D-ala substituted + Undecaprenyl phosphate  (cytosol)
   Genes: (ERR2221122.contigs.RAST.CDS.169 or ERR2221122.contigs.RAST.CDS.596 or ERR2221122.contigs.RAST.CDS.1158) and (ERR2221122.contigs.RAST.CDS.595 or ERR2221122.contigs.RAST.CDS.1157)
   MetaNetX MNXR28654

4. UDP-N-acetylglucosamine:undecaprenylphosphate N-acetylglucosamine -1-phosphate transferase (ACGAMT), EC 2.7.8.33
   UDP-N-acetyl-alpha-D-glucosamine(2-) + Undecaprenyl phosphate -> UMP + Undecaprenyl diphospho N-acetyl-glucosamine  (cytosol)
   Genes: ERR2221122.contigs.RAST.CDS.1782
   MetaNetX MNXR81467

5. Minor teichoic acid synthesis (n=30) (TECA4S)
   H2O + 30 UDP-N-acetyl-D-galactosamine(2-) + 30 UDPglucose <-> minor teichoic acid (acetylgalactosamine glucose phosphate, n=30) + 30 UDP + 30 UMP  (cytosol)
   MetaNetX MNXR84311

6. phospho-N-acetylmuramoyl-pentapeptide-transferase (gamma-glutamate) (PAPPT2), EC 2.7.8.13
   UDP-N-acetylmuramoyl-L-alanyl-gamma-D-glutamyl-L-lysyl-D-alanyl-D-alanine + Undecaprenyl phosphate -> Undecaprenyl-diphospho-N-acetylmuramoyl-L-alanyl-gamma-D-glutamyl-L-lysyl-D-alanyl-D-alanine + UMP  (cytosol)
   Genes: ERR2221122.contigs.RAST.CDS.2562
   MetaNetX MNXR55822

7. UDP-N-acetylglucosamine-N-acetylmuramyl-(pentapeptide)pyrophosphoryl-undecaprenol N-acetylglucosamine transferase (UAGPT2), EC 2.4.1.227
   Undecaprenyl-diphospho-N-acetylmuramoyl-L-alanyl-gamma-D-glutamyl-L-lysyl-D-alanyl-D-alanine + UDP-N-acetyl-alpha-D-glucosamine(2-) -> H+ + Undecaprenyl-diphospho-N-acetylmuramoyl-(N-acetylglucosamine)-L-alanyl-gamma-D-glutamyl-L-lysyl-D-alanyl-D-alanine + UDP  (cytosol)
   Genes: ERR2221122.contigs.RAST.CDS.2285
   MetaNetX MNXR55984

8. glutamine synthetase (uaaGgla) (GLNSP2), EC 6.3.1.2
   ATP + Ammonium + Undecaprenyl-diphospho-N-acetylmuramoyl-(N-acetylglucosamine)-L-alanyl-gamma-D-glutamyl-L-lysyl-D-alanyl-D-alanine -> ADP + H+ + phosphate + Undecaprenyl-diphospho-N-acetylmuramoyl-(N-acetylglucosamine)-L-alanyl-D-isoglutaminyl-L-lysyl-D-alanyl-D-alanine  (cytosol)
   Genes: ERR2221122.contigs.RAST.CDS.2419
   MetaNetX MNXR83020

9. phospho-N-acetylmuramoyl-pentapeptide-transferase (meso-2,6-diaminopimelate) (PAPPT3), EC 2.7.8.13
   Undecaprenyl phosphate + UDP-N-acetylmuramoyl-L-alanyl-D-glutamyl-meso-2,6-diaminopimeloyl-D-alanyl-D-alanine -> Undecaprenyl-diphospho-N-acetylmuramoyl-L-alanyl-D-glutamyl-meso-2,6-diaminopimeloyl-D-alanyl-D-alanine + UMP  (cytosol)
   Genes: ERR2221122.contigs.RAST.CDS.2562
   MetaNetX MNXR4101

10. UDP-N-acetylglucosamine-N-acetylmuramyl-(pentapeptide)pyrophosphoryl-undecaprenol N-acetylglucosamine transferase (UAGPT3), EC 2.4.1.227
   UDP-N-acetyl-alpha-D-glucosamine(2-) + Undecaprenyl-diphospho-N-acetylmuramoyl-L-alanyl-D-glutamyl-meso-2,6-diaminopimeloyl-D-alanyl-D-alanine -> H+ + Undecaprenyl-diphospho-N-acetylmuramoyl-(N-acetylglucosamine)-L-ala-D-glu-meso-2,6-diaminopimeloyl-D-ala-D-ala + UDP  (cytosol)
   Genes: ERR2221122.contigs.RAST.CDS.2285
   MetaNetX MNXR55985

11. glutamine synthetase (uaagmda) (GLNSP3), EC 6.3.1.2
   ATP + Ammonium + Undecaprenyl-diphospho-N-acetylmuramoyl-(N-acetylglucosamine)-L-ala-D-glu-meso-2,6-diaminopimeloyl-D-ala-D-ala -> ADP + H+ + phosphate + Undecaprenyl-diphospho-N-acetylmuramoyl-(N-acetylglucosamine)-L-alanyl-D-glutaminyl-meso-2,6-diaminopimeloyl-D-alanyl-D-alanine  (cytosol)
   Genes: ERR2221122.contigs.RAST.CDS.2419
   MetaNetX MNXR83021

12. Peptidoglycan subunit synthesis (PEPGLY)
   Peptidoglycan polymer (n-1 subunits) + H+ + Undecaprenyl-diphospho-N-acetylmuramoyl-(N-acetylglucosamine)-L-ala-D-glu-meso-2,6-diaminopimeloyl-D-ala-D-ala -> Peptidoglycan polymer (n subunits) + CO2 + Undecaprenyl diphosphate  (cytosol)
   Genes: ERR2221122.contigs.RAST.CDS.2260 or ERR2221122.contigs.RAST.CDS.1989
   MetaNetX MNXR67415

13. undecaprenyl-diphosphatase (UDCPDP), EC 3.6.1.27
   H2O + Undecaprenyl diphosphate -> H+ + phosphate + Undecaprenyl phosphate  (cytosol)
   Genes: ERR2221122.contigs.RAST.CDS.1205
   MetaNetX MNXR55989

14. Teichoic acid glucose substituted export (TECAGE)
   Peptidoglycan polymer (n-1 subunits) + Prenol-45n teichoic acid-glucose substituted <-> glycerol teichoic acid (n=45), linked, glucose substituted + Undecaprenyl phosphate  (cytosol)
   Genes: (ERR2221122.contigs.RAST.CDS.169 or ERR2221122.contigs.RAST.CDS.1158 or ERR2221122.contigs.RAST.CDS.596) and (ERR2221122.contigs.RAST.CDS.1157 or ERR2221122.contigs.RAST.CDS.595)
   MetaNetX MNXR28653

15. Teichoic acid unsubstituted export (TECAUE)
   Peptidoglycan polymer (n-1 subunits) + Prenol-45n teichoic acid <-> glycerol teichoic acid (n=45), linked, unsubstituted + Undecaprenyl phosphate  (cytosol)
   Genes: (ERR2221122.contigs.RAST.CDS.1158 or ERR2221122.contigs.RAST.CDS.596 or ERR2221122.contigs.RAST.CDS.169) and (ERR2221122.contigs.RAST.CDS.595 or ERR2221122.contigs.RAST.CDS.1157)
   MetaNetX MNXR28652

16. Polyglycerol-phosphate alpha-glucosyltransferase (PGPGT)
   Prenol-45n teichoic acid + 45 UDPglucose <-> 45 H+ + Prenol-45n teichoic acid-glucose substituted + 45 UDP  (cytosol)
   Genes: ERR2221122.contigs.RAST.CDS.2349
   MetaNetX MNXR80491

17. glucosamine-1-phosphate N-acetyltransferase (G1PACT), EC 2.3.1.157
   Acetyl-CoA + D-Glucosamine 1-phosphate -> N-Acetyl-D-glucosamine 1-phosphate + CoA + H+  (cytosol)
   Genes: ERR2221122.contigs.RAST.CDS.89 and ERR2221122.contigs.RAST.CDS.89
   MetaNetX MNXR2417

18. glutamine synthetase (uaaAgld) (GLNSP1), EC 6.3.1.2
   ATP + Ammonium + Undecaprenyl-diphospho-N-acetylmuramoyl-(N-acetylglucosamine)-L-alanyl-D-glutamyl-L-lysyl-D-alanyl-D-alanine -> ADP + H+ + phosphate + Undecaprenyl-diphospho-N-acetylmuramoyl-(N-acetylglucosamine)-L-alanyl-D-glutaminyl-L-lysyl-D-alanyl-D-alanine  (cytosol)
   Genes: ERR2221122.contigs.RAST.CDS.2419
   MetaNetX MNXR83019

19. Hexadecanoyl(palmitoyl)-glycerol-3-phosphate O-acyltransferase (HDG3PACT)
   Glycerol 3-phosphate + fa6coa,Iso-C16:0 CoA Isohexadecanoyl-CoA <-> 1-hexadecanoyl-sn-glycerol 3-phosphate + CoA  (cytosol)
   Genes: ERR2221122.contigs.RAST.CDS.2371 and ERR2221122.contigs.RAST.CDS.2505
   MetaNetX MNXR80496

20. isoheptadecanoyl-UDP-glucosyltransferase (monoglucosyl) (IHDUDPMG)
   1,2-Diisoheptadecanoyl-sn-glycerol + UDPglucose <-> H+ + Monoglucosyl-1,2 diisoheptadecanoylglycerol + UDP  (cytosol)
   Genes: ERR2221122.contigs.RAST.CDS.115
   MetaNetX MNXR80528

21. isoheptadecanoyl-UDP-glucosyltransferase (diglucosyl) (IHDUDPG)
   Monoglucosyl-1,2 diisoheptadecanoylglycerol + UDPglucose <-> Diglucosyl-1,2 diisoheptadecanoylglycerol + H+ + UDP  (cytosol)
   Genes: ERR2221122.contigs.RAST.CDS.115
   MetaNetX MNXR80519

22. isoheptadecanoyl-lipoteichoic acid synthesis (n=24), linked, unsubstituted (TECA1SI17), EC 2.7.8.12
   24 CDPglycerol + Diglucosyl-1,2 diisoheptadecanoylglycerol <-> 24 CMP + 24 H+ + Isoheptadecanoyllipoteichoic acid (n=24), linked, unsubstituted  (cytosol)
   Genes: ERR2221122.contigs.RAST.CDS.1008 or ERR2221122.contigs.RAST.CDS.1308
   MetaNetX MNXR28749

23. Isoheptadecanoyl-lipoteichoic acid synthesis n=24 linked glucose substituted (TECA2SI17)
   Isoheptadecanoyllipoteichoic acid (n=24), linked, unsubstituted + 24 UDPglucose <-> 24 H+ + Isoheptadecanoyllipoteichoic acid (n=24), linked, glucose substituted + 24 UDP  (cytosol)
   Genes: ERR2221122.contigs.RAST.CDS.2349
   MetaNetX MNXR80537

24. Isoheptadecanoyl-lipoteichoic acid synthesis n=24 unlinked D-alanine substituted (TECA3SI17)
   24 D-alanine + 24 ATP + Isoheptadecanoyllipoteichoic acid (n=24), linked, unsubstituted -> 24 AMP + 24 H2O + Isoheptadecanoyllipoteichoic acid (n=24), linked, D-alanine substituted + 24 Diphosphate  (cytosol)
   Genes: ERR2221122.contigs.RAST.CDS.1895
   MetaNetX MNXR28776

25. isoheptadecanoyl-lipoteichoic acid synthesis (n=24), linked, N-acetylglucosamine substituted (TECA5SI17), EC 2.7.8.-
   Isoheptadecanoyllipoteichoic acid (n=24), linked, unsubstituted + 24 UDP-N-acetyl-alpha-D-glucosamine(2-) <-> 24 H+ + Isoheptadecanoyllipoteichoic acid (n=24), linked, N-acetyl-D-glucosamine + 24 UDP  (cytosol)
   Genes: ERR2221122.contigs.RAST.CDS.1782
   MetaNetX MNXR67457

26. isopentadecanoyl-UDP-glucosyltransferase (monoglucosyl) (IPDUDPMG)
   1,2-Diisopentadecanoyl-sn-glycerol + UDPglucose <-> H+ + Monoglucosyl-1,2 diisopentadecanoylglycerol + UDP  (cytosol)
   Genes: ERR2221122.contigs.RAST.CDS.115
   MetaNetX MNXR80531

27. isopentadecanoyl-UDP-glucosyltransferase (diglucosyl) (IPDUDPG)
   Monoglucosyl-1,2 diisopentadecanoylglycerol + UDPglucose <-> Diglucosyl-1,2 diisopentadecanoylglycerol + H+ + UDP  (cytosol)
   Genes: ERR2221122.contigs.RAST.CDS.115
   MetaNetX MNXR80522

28. isopentadecanoyl-lipoteichoic acid synthesis (n=24), linked, unsubstituted (TECA1SI15), EC 2.7.8.12
   24 CDPglycerol + Diglucosyl-1,2 diisopentadecanoylglycerol <-> 24 CMP + 24 H+ + Isopentadecanoyllipoteichoic acid (n=24), linked, unsubstituted  (cytosol)
   Genes: ERR2221122.contigs.RAST.CDS.1308 or ERR2221122.contigs.RAST.CDS.1008
   MetaNetX MNXR28752

29. Isopentadecanoyl-lipoteichoic acid synthesis n=24 linked glucose substituted (TECA2SI15)
   Isopentadecanoyllipoteichoic acid (n=24), linked, unsubstituted + 24 UDPglucose <-> 24 H+ + Isopentadecanoyllipoteichoic acid (n=24), linked, glucose substituted + 24 UDP  (cytosol)
   Genes: ERR2221122.contigs.RAST.CDS.2349
   MetaNetX MNXR80540

30. Isopentadecanoyl-lipoteichoic acid synthesis n=24 unlinked D-alanine substituted (TECA3SI15)
   24 D-alanine + 24 ATP + Isopentadecanoyllipoteichoic acid (n=24), linked, unsubstituted -> 24 AMP + 24 H2O + Isopentadecanoyllipoteichoic acid (n=24), linked, D-alanine substituted + 24 Diphosphate  (cytosol)
   Genes: ERR2221122.contigs.RAST.CDS.1895
   MetaNetX MNXR28779

31. isopentadecanoyl-lipoteichoic acid synthesis (n=24), linked, N-acetylglucosamine substituted (TECA5SI15), EC 2.7.8.-
   Isopentadecanoyllipoteichoic acid (n=24), linked, unsubstituted + 24 UDP-N-acetyl-alpha-D-glucosamine(2-) <-> 24 H+ + Isopentadecanoyllipoteichoic acid (n=24), linked, N-acetyl-D-glucosamine + 24 UDP  (cytosol)
   Genes: ERR2221122.contigs.RAST.CDS.1782
   MetaNetX MNXR67460

32. isotetradecanoyl-UDP-glucosyltransferase (monoglucosyl) (ITDUDPMG)
   1,2-Diisotetradecanoyl-sn-glycerol + UDPglucose <-> H+ + Monoglucosyl-1,2 diisotetradecanoylglycerol + UDP  (cytosol)
   Genes: ERR2221122.contigs.RAST.CDS.115
   MetaNetX MNXR80530

33. isotetradecanoyl-UDP-glucosyltransferase (diglucosyl) (ITDUDPG)
   Monoglucosyl-1,2 diisotetradecanoylglycerol + UDPglucose <-> Diglucosyl-1,2 diisotetradecanoylglycerol + H+ + UDP  (cytosol)
   Genes: ERR2221122.contigs.RAST.CDS.115
   MetaNetX MNXR80521

34. isotetradecanoyl-lipoteichoic acid synthesis (n=24), linked, unsubstituted (TECA1SI14), EC 2.7.8.12
   24 CDPglycerol + Diglucosyl-1,2 diisotetradecanoylglycerol <-> 24 CMP + 24 H+ + Isotetradecanoyllipoteichoic acid (n=24), linked, unsubstituted  (cytosol)
   Genes: ERR2221122.contigs.RAST.CDS.1008 or ERR2221122.contigs.RAST.CDS.1308
   MetaNetX MNXR28751

35. Isotetradecanoyl-lipoteichoic acid synthesis n=24 linked glucose substituted (TECA2SI14)
   Isotetradecanoyllipoteichoic acid (n=24), linked, unsubstituted + 24 UDPglucose <-> 24 H+ + Isotetradecanoyllipoteichoic acid (n=24), linked, glucose substituted + 24 UDP  (cytosol)
   Genes: ERR2221122.contigs.RAST.CDS.2349
   MetaNetX MNXR80539

36. Isotetradecanoyl-lipoteichoic acid synthesis n=24 unlinked D-alanine substituted (TECA3SI14)
   24 D-alanine + 24 ATP + Isotetradecanoyllipoteichoic acid (n=24), linked, unsubstituted -> 24 AMP + 24 H2O + Isotetradecanoyllipoteichoic acid (n=24), linked, D-alanine substituted + 24 Diphosphate  (cytosol)
   Genes: ERR2221122.contigs.RAST.CDS.1895
   MetaNetX MNXR28778

37. isotetradecanoyl-lipoteichoic acid synthesis (n=24), linked, N-acetylglucosamine substituted (TECA5SI14), EC 2.7.8.-
   Isotetradecanoyllipoteichoic acid (n=24), linked, unsubstituted + 24 UDP-N-acetyl-alpha-D-glucosamine(2-) <-> 24 H+ + Isotetradecanoyllipoteichoic acid (n=24), linked, N-acetyl-D-glucosamine + 24 UDP  (cytosol)
   Genes: ERR2221122.contigs.RAST.CDS.1782
   MetaNetX MNXR67459

38. isohexadecanoyl-UDP-glucosyltransferase (monoglucosyl) (IXDUDPMG)
   1,2-Diisohexadecanoyl-sn-glycerol + UDPglucose <-> H+ + Monoglucosyl-1,2 diisohexadecanoylglycerol + UDP  (cytosol)
   Genes: ERR2221122.contigs.RAST.CDS.115
   MetaNetX MNXR80533

39. isohexadecanoyl-UDP-glucosyltransferase (diglucosyl) (IXDUDPG)
   Monoglucosyl-1,2 diisohexadecanoylglycerol + UDPglucose <-> Diglucosyl-1,2 diisohexadecanoylglycerol + H+ + UDP  (cytosol)
   Genes: ERR2221122.contigs.RAST.CDS.115
   MetaNetX MNXR80524

40. isohexadecanoyl-lipoteichoic acid synthesis (n=24), linked, unsubstituted (TECA1SI16), EC 2.7.8.12
   24 CDPglycerol + Diglucosyl-1,2 diisohexadecanoylglycerol <-> 24 CMP + 24 H+ + Isohexadecanoyllipoteichoic acid (n=24), linked, unsubstituted  (cytosol)
   Genes: ERR2221122.contigs.RAST.CDS.1308 or ERR2221122.contigs.RAST.CDS.1008
   MetaNetX MNXR28754

41. Isohexadecanoyl-lipoteichoic acid synthesis n=24 linked glucose substituted (TECA2SI16)
   Isohexadecanoyllipoteichoic acid (n=24), linked, unsubstituted + 24 UDPglucose <-> 24 H+ + Isohexadecanoyllipoteichoic acid (n=24), linked, glucose substituted + 24 UDP  (cytosol)
   Genes: ERR2221122.contigs.RAST.CDS.2349
   MetaNetX MNXR80542

42. Isohexadecanoyl-lipoteichoic acid synthesis n=24 unlinked D-alanine substituted (TECA3SI16)
   24 D-alanine + 24 ATP + Isohexadecanoyllipoteichoic acid (n=24), linked, unsubstituted -> 24 AMP + 24 H2O + Isohexadecanoyllipoteichoic acid (n=24), linked, D-alanine substituted + 24 Diphosphate  (cytosol)
   Genes: ERR2221122.contigs.RAST.CDS.1895
   MetaNetX MNXR28781

43. isohexadecanoyl-lipoteichoic acid synthesis (n=24), linked, N-acetylglucosamine substituted (TECA5SI16), EC 2.7.8.-
   Isohexadecanoyllipoteichoic acid (n=24), linked, unsubstituted + 24 UDP-N-acetyl-alpha-D-glucosamine(2-) <-> 24 H+ + Isohexadecanoyllipoteichoic acid (n=24), linked, N-acetyl-D-glucosamine + 24 UDP  (cytosol)
   Genes: ERR2221122.contigs.RAST.CDS.1782
   MetaNetX MNXR67462

44. Myristoyl-UDP-glucosyltransferase monoglucosyl (MUDPMGT)
   1,2-Diacyl-sn-glycerol (ditetradecanoyl, n-C14:0) + UDPglucose <-> H+ + Monoglucosyl-1,2 dimyristoylglycerol + UDP  (cytosol)
   Genes: ERR2221122.contigs.RAST.CDS.115
   MetaNetX MNXR80526

45. Myristoyl-UDP-glucosyltransferase diglucosyl (MUDPDGT)
   Monoglucosyl-1,2 dimyristoylglycerol + UDPglucose <-> Diglucosyl-1,2 dimyristoylglycerol + H+ + UDP  (cytosol)
   Genes: ERR2221122.contigs.RAST.CDS.115
   MetaNetX MNXR80517

46. myristoyl-lipoteichoic acid synthesis (n=24), linked, unsubstituted (TECA1S140), EC 2.7.8.12
   24 CDPglycerol + Diglucosyl-1,2 dimyristoylglycerol <-> 24 CMP + 24 H+ + Myristoyllipoteichoic acid (n=24), linked, unsubstituted  (cytosol)
   Genes: ERR2221122.contigs.RAST.CDS.1008 or ERR2221122.contigs.RAST.CDS.1308
   MetaNetX MNXR28747

47. Myristoyl-lipoteichoic acid synthesis n=24 linked glucose substituted (TECA2S140)
   Myristoyllipoteichoic acid (n=24), linked, unsubstituted + 24 UDPglucose <-> 24 H+ + Myristoyllipoteichoic acid (n=24), linked, glucose substituted + 24 UDP  (cytosol)
   Genes: ERR2221122.contigs.RAST.CDS.2349
   MetaNetX MNXR80535

48. Myristoyl-lipoteichoic acid synthesis n=24 unlinked D-alanine substituted (TECA3S140)
   24 D-alanine + 24 ATP + Myristoyllipoteichoic acid (n=24), linked, unsubstituted -> 24 AMP + 24 H2O + Myristoyllipoteichoic acid (n=24), linked, D-alanine substituted + 24 Diphosphate  (cytosol)
   Genes: ERR2221122.contigs.RAST.CDS.1895
   MetaNetX MNXR94336

49. myristoyl-lipoteichoic acid synthesis (n=24), linked, N-acetylglucosamine substituted (TECA5S140), EC 2.7.8.-
   Myristoyllipoteichoic acid (n=24), linked, unsubstituted + 24 UDP-N-acetyl-alpha-D-glucosamine(2-) <-> 24 H+ + Myristoyllipoteichoic acid (n=24), linked, N-acetyl-D-glucosamine + 24 UDP  (cytosol)
   Genes: ERR2221122.contigs.RAST.CDS.1782
   MetaNetX MNXR67455

50. phosphoglucosamine mutase (PGAMT), EC 5.4.2.10
   D-Glucosamine 1-phosphate <-> D-Glucosamine 6-phosphate  (cytosol)
   Genes: ERR2221122.contigs.RAST.CDS.748 or ERR2221122.contigs.RAST.CDS.357
   MetaNetX MNXR4183

51. Palmitoyl-UDP-glucosyltransferase monoglucosyl (PUDPMGT)
   1,2-Diacyl-sn-glycerol (dihexadecanoyl, n-C16:0) + UDPglucose <-> H+ + Monoglucosyl-1,2 dipalmitoylglycerol + UDP  (cytosol)
   Genes: ERR2221122.contigs.RAST.CDS.115
   MetaNetX MNXR80525

52. Palmitoyl-UDP-glucosyltransferase diglucosyl (PUDPDGT)
   Monoglucosyl-1,2 dipalmitoylglycerol + UDPglucose <-> Diglucosyl-1,2 dipalmitoylglycerol + H+ + UDP  (cytosol)
   Genes: ERR2221122.contigs.RAST.CDS.115
   MetaNetX MNXR80516

53. palmitoyl-lipoteichoic acid synthesis (n=24), linked, unsubstituted (TECA1S160), EC 2.7.8.12
   24 CDPglycerol + Diglucosyl-1,2 dipalmitoylglycerol <-> 24 CMP + 24 H+ + Palmitoyllipoteichoic acid (n=24), linked, unsubstituted  (cytosol)
   Genes: ERR2221122.contigs.RAST.CDS.1008 or ERR2221122.contigs.RAST.CDS.1308
   MetaNetX MNXR28746

54. Palmitoyl-lipoteichoic acid synthesis n=24 linked glucose substituted (TECA2S160)
   Palmitoyllipoteichoic acid (n=24), linked, unsubstituted + 24 UDPglucose <-> 24 H+ + Palmitoyllipoteichoic acid (n=24), linked, glucose substituted + 24 UDP  (cytosol)
   Genes: ERR2221122.contigs.RAST.CDS.2349
   MetaNetX MNXR80534

55. Palmitoyl-lipoteichoic acid synthesis n=24 unlinked D-alanine substituted (TECA3S160)
   24 D-alanine + 24 ATP + Palmitoyllipoteichoic acid (n=24), linked, unsubstituted -> 24 AMP + 24 H2O + Palmitoyllipoteichoic acid (n=24), linked, D-alanine substituted + 24 Diphosphate  (cytosol)
   Genes: ERR2221122.contigs.RAST.CDS.1895
   MetaNetX MNXR28773

56. palmitoyl-lipoteichoic acid synthesis (n=24), linked, N-acetylglucosamine substituted (TECA5S160), EC 2.7.8.-
   Palmitoyllipoteichoic acid (n=24), linked, unsubstituted + 24 UDP-N-acetyl-alpha-D-glucosamine(2-) <-> 24 H+ + Palmitoyllipoteichoic acid (n=24), linked, N-acetyl-D-glucosamine + 24 UDP  (cytosol)
   Genes: ERR2221122.contigs.RAST.CDS.1782
   MetaNetX MNXR67454

57. Stearoyl-glycerol-3-phosphate O-acyltransferase (SGAT)
   Glycerol 3-phosphate + Stearoyl-CoA (n-C18:0CoA) -> 1-octadecanoyl-sn-glycerol 3-phosphate + CoA  (cytosol)
   Genes: ERR2221122.contigs.RAST.CDS.2505 and ERR2221122.contigs.RAST.CDS.2371
   MetaNetX MNXR92341

58. Stearoyl-UDP-glucosyltransferase monoglucosyl (SUDPMGT)
   1,2-Diacyl-sn-glycerol (dioctadecanoyl, n-C18:0) + UDPglucose -> H+ + Monoglucosyl-1,2 distearoylglycerol + UDP  (cytosol)
   Genes: ERR2221122.contigs.RAST.CDS.115
   MetaNetX MNXR94335

59. Stearoyl-UDP-glucosyltransferase diglucosyl (SUDPDGT)
   Monoglucosyl-1,2 distearoylglycerol + UDPglucose -> Diglucosyl-1,2 distearoylglycerol + H+ + UDP  (cytosol)
   Genes: ERR2221122.contigs.RAST.CDS.115
   MetaNetX MNXR80518

60. stearoyl-lipoteichoic acid synthesis (n=24), linked, unsubstituted (TECA1S180), EC 2.7.8.12
   24 CDPglycerol + Diglucosyl-1,2 distearoylglycerol <-> 24 CMP + 24 H+ + Stearoyllipoteichoic acid (n=24), linked, unsubstituted  (cytosol)
   Genes: ERR2221122.contigs.RAST.CDS.1308 or ERR2221122.contigs.RAST.CDS.1008
   MetaNetX MNXR28748

61. Stearoyl-lipoteichoic acsd synthesis n=24 linked glucose substituted (TECA2S180)
   Stearoyllipoteichoic acid (n=24), linked, unsubstituted + 24 UDPglucose <-> 24 H+ + Stearoyllipoteichoic acid (n=24), linked, glucose substituted + 24 UDP  (cytosol)
   Genes: ERR2221122.contigs.RAST.CDS.2349
   MetaNetX MNXR80536

62. Stearoyl-lipoteichoic acid synthesis n=24 unlinked D-alanine substituted (TECA3S180)
   24 D-alanine + 24 ATP + Stearoyllipoteichoic acid (n=24), linked, unsubstituted -> 24 AMP + 24 H2O + 24 Diphosphate + Stearoyllipoteichoic acid (n=24), linked, D-alanine substituted  (cytosol)
   Genes: ERR2221122.contigs.RAST.CDS.1895
   MetaNetX MNXR28775

63. stearoyl-lipoteichoic acid synthesis (n=24), linked, N-acetylglucosamine substituted (TECA5S180), EC 2.7.8.-
   Stearoyllipoteichoic acid (n=24), linked, unsubstituted + 24 UDP-N-acetyl-alpha-D-glucosamine(2-) <-> 24 H+ + Stearoyllipoteichoic acid (n=24), linked, N-acetyl-D-glucosamine + 24 UDP  (cytosol)
   Genes: ERR2221122.contigs.RAST.CDS.1782
   MetaNetX MNXR67456

64. Tetradecanoyl-CoA(myristoyl)-glycerol-3-phosphate O-acyltransferase (TDG3PACT)
   Glycerol 3-phosphate + Tetradecanoyl-CoA (n-C14:0CoA) <-> 1-tetradecanoyl-sn-glycerol 3-phosphate + CoA  (cytosol)
   Genes: ERR2221122.contigs.RAST.CDS.2505 and ERR2221122.contigs.RAST.CDS.2371
   MetaNetX MNXR28660

65. anteisopentadecanoyl-lipoteichoic acid synthesis (n=24), linked, unsubstituted (TECA1SAI15), EC 2.7.8.12
   24 CDPglycerol + Diglucosyl-1,2 dianteisopentadecanoylglycerol <-> Anteisopentadecanoyllipoteichoic acid (n=24), linked, unsubstituted + 24 CMP + 24 H+  (cytosol)
   Genes: ERR2221122.contigs.RAST.CDS.1008 or ERR2221122.contigs.RAST.CDS.1308
   MetaNetX MNXR28753

66. Anteisopentadecanoyl-lipoteichoic acid synthesis n=24 linked glucose substituted (TECA2SAI15)
   Anteisopentadecanoyllipoteichoic acid (n=24), linked, unsubstituted + 24 UDPglucose <-> Anteisopentadecanoyllipoteichoic acid (n=24), linked, glucose substituted + 24 H+ + 24 UDP  (cytosol)
   Genes: ERR2221122.contigs.RAST.CDS.2349
   MetaNetX MNXR80541

67. Anteisopentadecanoyl-lipoteichoic acid synthesis n=24 unlinked D-alanine substituted (TECA3SAI15)
   Anteisopentadecanoyllipoteichoic acid (n=24), linked, unsubstituted + 24 D-alanine + 24 ATP -> Anteisopentadecanoyllipoteichoic acid (n=24), linked, D-alanine substituted + 24 AMP + 24 H2O + 24 Diphosphate  (cytosol)
   Genes: ERR2221122.contigs.RAST.CDS.1895
   MetaNetX MNXR80543

68. anteisopentadecanoyl-lipoteichoic acid synthesis (n=24), linked, N-acetylglucosamine substituted (TECA5SAI15), EC 2.7.8.-
   Anteisopentadecanoyllipoteichoic acid (n=24), linked, unsubstituted + 24 UDP-N-acetyl-alpha-D-glucosamine(2-) <-> Anteisopentadecanoyllipoteichoic acid (n=24), linked, N-acetyl-D-glucosamine + 24 H+ + 24 UDP  (cytosol)
   Genes: ERR2221122.contigs.RAST.CDS.1782
   MetaNetX MNXR67461

69. anteisoheptadecanoyl-lipoteichoic acid synthesis (n=24), linked, unsubstituted (TECA1SAI17), EC 2.7.8.12
   24 CDPglycerol + Diglucosyl-1,2 dianteisoheptadecanoylglycerol <-> Anteisoheptadecanoyllipoteichoic acid (n=24), linked, unsubstituted + 24 CMP + 24 H+  (cytosol)
   Genes: ERR2221122.contigs.RAST.CDS.1308 or ERR2221122.contigs.RAST.CDS.1008
   MetaNetX MNXR28750

70. Anteisoheptadecanoyl-lipoteichoic acid synthesis n=24 linked glucose substituted (TECA2SAI17)
   Anteisoheptadecanoyllipoteichoic acid (n=24), linked, unsubstituted + 24 UDPglucose <-> Anteisoheptadecanoyllipoteichoic acid (n=24), linked, glucose substituted + 24 H+ + 24 UDP  (cytosol)
   Genes: ERR2221122.contigs.RAST.CDS.2349
   MetaNetX MNXR80538

71. Anteisoheptadecanoyl-lipoteichoic acid synthesis n=24 unlinked D-alanine substituted (TECA3SAI17)
   Anteisoheptadecanoyllipoteichoic acid (n=24), linked, unsubstituted + 24 D-alanine + 24 ATP -> Anteisoheptadecanoyllipoteichoic acid (n=24), linked, D-alanine substituted + 24 AMP + 24 H2O + 24 Diphosphate  (cytosol)
   Genes: ERR2221122.contigs.RAST.CDS.1895
   MetaNetX MNXR28777

72. anteisoheptadecanoyl-lipoteichoic acid synthesis (n=24), linked, N-acetylglucosamine substituted (TECA5SAI17), EC 2.7.8.-
   Anteisoheptadecanoyllipoteichoic acid (n=24), linked, unsubstituted + 24 UDP-N-acetyl-alpha-D-glucosamine(2-) <-> Anteisoheptadecanoyllipoteichoic acid (n=24), linked, N-acetyl-D-glucosamine + 24 H+ + 24 UDP  (cytosol)
   Genes: ERR2221122.contigs.RAST.CDS.1782
   MetaNetX MNXR67458

73. UDP-N-acetylenolpyruvoylglucosamine reductase (UAPGR), EC 1.1.1.158
   H+ + NADPH + UDP-N-acetyl-3-O-(1-carboxyvinyl)-D-glucosamine -> NADP+ + UDP-N-acetylmuramate  (cytosol)
   Genes: ERR2221122.contigs.RAST.CDS.1773
   MetaNetX MNXR55988

74. UDP-N-acetylmuramoyl-L-alanine synthetase (UAMAS), EC 6.3.2.8
   L-alanine + ATP + UDP-N-acetylmuramate -> ADP + H+ + phosphate + UDP-N-acetylmuramoyl-L-alanine  (cytosol)
   Genes: ERR2221122.contigs.RAST.CDS.1979
   MetaNetX MNXR55986

75. UDP-N-acetylmuramoyl-L-alanyl-D-glutamate synthetase (UAMAGS), EC 6.3.2.9
   ATP + D-Glutamate + UDP-N-acetylmuramoyl-L-alanine -> ADP + H+ + phosphate + UDP-N-acetylmuramoyl-L-alanyl-D-glutamate  (cytosol)
   Genes: ERR2221122.contigs.RAST.CDS.2561
   MetaNetX MNXR5205

76. UDP-N-acetylmuramoyl-L-alanyl-D-glutamyl-meso-2,6-diaminopimelate synthetase (UAAGDS), EC 6.3.2.13
   meso-2,6-Diaminoheptanedioate + ATP + UDP-N-acetylmuramoyl-L-alanyl-D-glutamate -> ADP + H+ + phosphate + UDP-N-acetylmuramoyl-L-alanyl-D-gamma-glutamyl-meso-2,6-diaminopimelate  (cytosol)
   MetaNetX MNXR5186

77. UDP-N-acetylmuramoyl-L-alanyl-D-glutamyl-meso-2,6-diaminopimeloyl-D-alanyl-D-alanine synthetase (UGMDDS), EC 6.3.2.15
   D-Alanyl-D-alanine + ATP + UDP-N-acetylmuramoyl-L-alanyl-D-gamma-glutamyl-meso-2,6-diaminopimelate -> ADP + H+ + phosphate + UDP-N-acetylmuramoyl-L-alanyl-D-glutamyl-meso-2,6-diaminopimeloyl-D-alanyl-D-alanine  (cytosol)
   MetaNetX MNXR5251

78. Undecaprenyl diphosphate synthase (UDCPDPS), EC 2.5.1.31
   Farnesyl diphosphate + 8 Isopentenyl diphosphate -> 8 Diphosphate + Undecaprenyl diphosphate  (cytosol)
   Genes: ERR2221122.contigs.RAST.CDS.2473
   MetaNetX MNXR55990

79. URFGTT, EC 2.1.1.-
   2-Octaprenyl-6-methoxy-1,4-benzoquinone + S-Adenosyl-L-methionine -> 2-Octaprenyl-3-methyl-6-methoxy-1,4-benzoquinone + S-Adenosyl-L-homocysteine + H+  (cytosol)
   Genes: ERR2221122.contigs.RAST.CDS.1678 or ERR2221122.contigs.RAST.CDS.1264
   MetaNetX MNXR56039